Ubiquinone biosynthesis in Poecilia mexicana

Class: Cofactor biosynthesis. Proteins placed by automatic annotation (unreviewed entries).

Member: 2-methoxy-6-polyprenyl-1,4-benzoquinol methylase (EC 2.1.1.201). Genes: COQ5 (A0A3B3XH37)
  a 2-methoxy-6-(all-trans-polyprenyl)benzene-1,4-diol + S-adenosyl-L-methionine = a 5-methoxy-2-methyl-3-(all-trans-polyprenyl)benzene-1,4-diol + S-adenosyl-L-homocysteine + H(+) [RHEA:28286]
Member: 3-demethylubiquinol 3-O-methyltransferase (EC 2.1.1.64); polyprenyldihydroxybenzoate methyltransferase (EC 2.1.1.114). Genes: COQ3 (A0A3B3WK13)
  a 3-demethylubiquinol + S-adenosyl-L-methionine = a ubiquinol + S-adenosyl-L-homocysteine + H(+) [RHEA:44380]
  a 3-demethylubiquinone + S-adenosyl-L-methionine = a ubiquinone + S-adenosyl-L-homocysteine [RHEA:81215]
  a 3,4-dihydroxy-5-(all-trans-polyprenyl)benzoate + S-adenosyl-L-methionine = a 4-hydroxy-3-methoxy-5-(all-trans-polyprenyl)benzoate + S-adenosyl-L-homocysteine + H(+) [RHEA:44452]
Member: 4-hydroxybenzoate polyprenyltransferase (EC 2.5.1.39). Genes: COQ2 (A0A3B3YNH8)
  an all-trans-polyprenyl diphosphate + 4-hydroxybenzoate = a 4-hydroxy-3-(all-trans-polyprenyl)benzoate + diphosphate [RHEA:44504]
  all-trans-decaprenyl diphosphate + 4-hydroxybenzoate = 4-hydroxy-3-(all-trans-decaprenyl)benzoate + diphosphate [RHEA:44564]
  all-trans-nonaprenyl diphosphate + 4-hydroxybenzoate = 4-hydroxy-3-(all-trans-nonaprenyl)benzoate + diphosphate [RHEA:17709]
Member: 4-hydroxybenzoate polyprenyltransferase (EC 2.5.1.39). Genes: ENSPMEG00000006842.1 (A0A3B3YAY0)
  all-trans-decaprenyl diphosphate + 4-hydroxybenzoate = 4-hydroxy-3-(all-trans-decaprenyl)benzoate + diphosphate [RHEA:44564]
  menadiol + (2E,6E,10E)-geranylgeranyl diphosphate = menaquinol-4 + diphosphate [RHEA:74083]
Member: 3-demethoxyubiquinol 3-hydroxylase (EC 1.14.99.60). Genes: COQ7 (A0A3B3XI03)
  a 5-methoxy-2-methyl-3-(all-trans-polyprenyl)benzene-1,4-diol + AH2 + O2 = a 3-demethylubiquinol + A + H2O [RHEA:50908]
Member: 4-hydroxy-3-methoxy-5-polyprenylbenzoate decarboxylase (EC 4.1.1.130). Genes: COQ4 (A0A3B3XHF8)
  a 4-hydroxy-3-methoxy-5-(all-trans-polyprenyl)benzoate + H(+) = a 2-methoxy-6-(all-trans-polyprenyl)phenol + CO2 [RHEA:81179]
Member: 4-hydroxy-3-polyprenylbenzoate 5-hydroxylase (EC 1.14.15.45); 2-methoxy-6-polyprenylphenol 4-hydroxylase (EC 1.14.15.46). Genes: COQ6 (A0A3B3Y9B4)
  a 4-hydroxy-3-(all-trans-polyprenyl)benzoate + 2 reduced [2Fe-2S]-[ferredoxin] + O2 + 2 H(+) = a 3,4-dihydroxy-5-(all-trans-polyprenyl)benzoate + 2 oxidized [2Fe-2S]-[ferredoxin] + H2O [RHEA:81195]
  a 2-methoxy-6-(all-trans-polyprenyl)phenol + 2 reduced [2Fe-2S]-[ferredoxin] + O2 + 2 H(+) = a 2-methoxy-6-(all-trans-polyprenyl)benzene-1,4-diol + 2 oxidized [2Fe-2S]-[ferredoxin] + H2O [RHEA:81183]
Other members. Genes: ENSPMEG00000001735.1 (A0A3B3Y2A9), ENSPMEG00000006450.1 (A0A3B3YAC4)
